Organism: Grimontia hollisae CIP 101886. Proteins placed by automatic annotation (unreviewed entries).

Sub-pathway: (S)-dihydroorotate from bicarbonate
Step 1 of 3: carbamoyl-phosphate synthase (glutamine-hydrolyzing) (EC 6.3.5.5); glutaminase (EC 3.5.1.2). Genes: carA (VHA_001878, D0I804)
  hydrogencarbonate + L-glutamine + 2 ATP + H2O = carbamoyl phosphate + L-glutamate + 2 ADP + phosphate + 2 H(+) [RHEA:18633]
  L-glutamine + H2O = L-glutamate + NH4(+) [RHEA:15889]
Step 1 of 3: carbamoyl-phosphate synthase (glutamine-hydrolyzing) (EC 6.3.5.5); carbamoyl-phosphate synthase (ammonia) (EC 6.3.4.16). Genes: carB (VHA_001877, D0I803)
  hydrogencarbonate + L-glutamine + 2 ATP + H2O = carbamoyl phosphate + L-glutamate + 2 ADP + phosphate + 2 H(+) [RHEA:18633]
  hydrogencarbonate + NH4(+) + 2 ATP = carbamoyl phosphate + 2 ADP + phosphate + 2 H(+) [RHEA:18029]
Step 2 of 3: aspartate carbamoyltransferase (EC 2.1.3.2). Genes: pyrB (VHA_001971, D0I896)
  carbamoyl phosphate + L-aspartate = N-carbamoyl-L-aspartate + phosphate + H(+) [RHEA:20013]
Step 3 of 3: dihydroorotase (EC 3.5.2.3). Genes: pyrC (VHA_002563, D0I9Y8)
  (S)-dihydroorotate + H2O = N-carbamoyl-L-aspartate + H(+) [RHEA:24296]

Sub-pathway: orotate from (S)-dihydroorotate (quinone route)
Step 1 of 1: dihydroorotate dehydrogenase (quinone) (EC 1.3.5.2). Genes: pyrD (VHA_002760, D0IAI3)
  (S)-dihydroorotate + a quinone = orotate + a quinol [RHEA:30187]

Sub-pathway: UMP from orotate
Step 1 of 2: orotate phosphoribosyltransferase (EC 2.4.2.10). Genes: pyrE (VHA_000477, D0I412)
  orotidine 5'-phosphate + diphosphate = orotate + 5-phospho-alpha-D-ribose 1-diphosphate [RHEA:10380]
Step 2 of 2: orotidine-5'-phosphate decarboxylase (EC 4.1.1.23). Genes: pyrF (VHA_001434, D0I6R5)
  orotidine 5'-phosphate + H(+) = UMP + CO2 [RHEA:11596]

Pathway: UMP biosynthesis via de novo pathway (pyrimidine metabolism) in Grimontia hollisae CIP 101886.
